A KEGG organism pathway
Organism: Emticicia oligotrophica (Prokaryotes > Bacteria > Bacteroidota > Emticicia)
Projected from a reference pathway through KEGG orthologs, so not all of it need apply to this organism.
Only part of this genome's gene assignments is listed here.

## Reactions
2-Oxo-3-hydroxy-4-phosphobutanoate <=> O-Phospho-4-hydroxy-L-threonine. O-Phospho-4-hydroxy-L-threonine + 2-Oxoglutarate <=> 2-Oxo-3-hydroxy-4-phosphobutanoate + L-Glutamate (R05085, EC 2.6.1.52). Catalysed by phosphoserine aminotransferase: Emtol_2429, Emtol_3705.
3-Amino-2-oxopropyl phosphate => Pyridoxine phosphate. 3-Amino-2-oxopropyl phosphate + 1-Deoxy-D-xylulose 5-phosphate <=> Pyridoxine phosphate + Orthophosphate + 2 H2O (R05838, EC 2.6.99.2). Catalysed by pyridoxine 5-phosphate synthase: Emtol_1815.
Pyridoxine phosphate => Pyridoxal phosphate. Pyridoxine phosphate + Oxygen <=> Hydrogen peroxide + Pyridoxal phosphate (R00278, EC 1.4.3.5). Catalysed by pyridoxamine 5'-phosphate oxidase: Emtol_0462, Emtol_R0042.
O-Phospho-4-hydroxy-L-threonine => 4-Hydroxy-L-threonine. O-Phospho-4-hydroxy-L-threonine + H2O <=> 4-Hydroxy-L-threonine + Orthophosphate (R05086, EC 4.2.3.1). Catalysed by threonine synthase: Emtol_3125.
Pyridoxine <=> Pyridoxal. Pyridoxine + Oxygen <=> Pyridoxal + Hydrogen peroxide (R01711, EC 1.4.3.5). Catalysed by pyridoxamine 5'-phosphate oxidase: Emtol_0462, Emtol_R0042.
Pyridoxamine phosphate => Pyridoxal phosphate. Pyridoxamine phosphate + H2O + Oxygen <=> Pyridoxal phosphate + Ammonia + Hydrogen peroxide (R00277, EC 1.4.3.5). Catalysed by pyridoxamine 5'-phosphate oxidase: Emtol_0462, Emtol_R0042.
Pyridoxamine <=> Pyridoxal. Pyridoxamine + H2O + Oxygen <=> Pyridoxal + Ammonia + Hydrogen peroxide (R01710, EC 1.4.3.5). Catalysed by pyridoxamine 5'-phosphate oxidase: Emtol_0462, Emtol_R0042.

Name of this pathway: Vitamin B6 metabolism - Emticicia oligotrophica
KEGG pathway eol00750
Class: Metabolism > Metabolism of cofactors and vitamins
